Dimethylallyl diphosphate biosynthesis in Pilimelia terevasa

Class: Isoprenoid biosynthesis. Proteins placed by automatic annotation (unreviewed entries).

Sub-pathway: dimethylallyl diphosphate from (2E)-4-hydroxy-3-methylbutenyl diphosphate
Step 1 of 1: 4-hydroxy-3-methylbut-2-enyl diphosphate reductase (EC 1.17.7.4). Genes: ispH (GCM10010124_06480, A0A8J3BF10)
  isopentenyl diphosphate + 2 oxidized [2Fe-2S]-[ferredoxin] + H2O = (2E)-4-hydroxy-3-methylbut-2-enyl diphosphate + 2 reduced [2Fe-2S]-[ferredoxin] + 2 H(+) [RHEA:24488]
  dimethylallyl diphosphate + 2 oxidized [2Fe-2S]-[ferredoxin] + H2O = (2E)-4-hydroxy-3-methylbut-2-enyl diphosphate + 2 reduced [2Fe-2S]-[ferredoxin] + 2 H(+) [RHEA:24825]

Sub-pathway: dimethylallyl diphosphate from isopentenyl diphosphate
Step 1 of 1: isopentenyl-diphosphate Delta-isomerase (EC 5.3.3.2). Genes: idi (GCM10010124_13670, A0A8J3BMR6)
  isopentenyl diphosphate = dimethylallyl diphosphate [RHEA:23284]
